AGORA2 Helicobacter fennelliae MRY12 0050: Pyrimidine synthesis
Organism: Helicobacter fennelliae MRY12 0050
10 reactions and 11 genes.
Reactions are grouped by the subsystem they have in other AGORA2 strains.

reaction | equation | compartment | EC | gene rule | PMID
Carbamoyl-Phosphate Synthase (Glutamine-Hydrolysing) | 2 ATP + L-glutamine + H2O + Bicarbonate => 2 ADP + Carbamoyl phosphate + L-glutamate + 2 H+ + phosphate | cytoplasm | 6.3.5.5 | HFN_RS09410 and HFN_RS06895 | -
aspartate carbamoyltransferase | L-aspartate + Carbamoyl phosphate => N-Carbamoyl-L-aspartate + H+ + phosphate | cytoplasm | 2.1.3.2 | HFN_RS08915 | -
Dihydroorotase | (S)-dihydroorotate + H2O <=> N-Carbamoyl-L-aspartate + H+ | cytoplasm | 3.5.2.3 | HFN_RS06220 | -
CTP Synthase (Glutamine) | ATP + L-glutamine + H2O + UTP => ADP + CTP + L-glutamate + 2 H+ + phosphate | cytoplasm | 6.3.4.2 | HFN_RS02860 | -
dihydoorotic acid dehydrogenase (quinone8) | (S)-dihydroorotate + Ubiquinone-8 => Orotate + Ubiquinol-8 | cytoplasm | 1.3.5.2 | HFN_RS04270 | -
Orotidine-5-phosphate pyrophosphate phosphoribosyltransferase | Orotate + 5-Phospho-alpha-D-ribose 1-diphosphate => Orotidine 5-phosphate + Diphosphate | cytoplasm | 2.4.2.10 | HFN_RS06170 | -
Orotidine-5-Phosphate Decarboxylase | H+ + Orotidine 5-phosphate => CO2 + UMP | cytoplasm | 4.1.1.23 | HFN_RS03220 | -
dihydroorotic acid (menaquinone-8) | (S)-dihydroorotate + Menaquinone 8 => Menaquinol 8 + Orotate | cytoplasm | 1.3.5.2 | HFN_RS04270 | -
thymidine kinase GTPThymidine | GTP + Thymidine => dTMP + GDP + H+ | cytoplasm | 2.7.1.21 | - | -
yUMP synthetase | alpha-D-Ribose 5-phosphate + uracil <=> H2O + Pseudouridine 5-phosphate | cytoplasm | 4.2.1.70 | (HFN_RS09310 and HFN_RS01655) or unknown genes and HFN_RS04805 and unknown genes | -

Genes: HFN_RS08915, HFN_RS09410, HFN_RS06895, HFN_RS02860, HFN_RS04270, HFN_RS06220, HFN_RS03220, HFN_RS06170, HFN_RS09310, HFN_RS01655, HFN_RS04805